Organism: Lotus japonicus
Source: MapMan bin assignment (PLAZA 5.0)

Genes assigned to this bin (116):
Lj1g0000248, Lj1g0000805, Lj1g0000871, Lj1g0000970, Lj1g0001064, Lj1g0003785, Lj1g0003853, Lj1g0007550, Lj1g0010457, Lj1g0011046, Lj1g0011862, Lj1g0011973, Lj1g0012149, Lj1g0014985, Lj1g0015020, Lj1g0017873, Lj1g0018632, Lj1g0019837, Lj1g0020409, Lj1g0022379, Lj1g0023812, Lj1g0027872, Lj2g0000710, Lj2g0004441, Lj2g0006470,
Lj2g0008392, Lj2g0011007, Lj2g0014266, Lj2g0014407, Lj2g0016138, Lj2g0018233, Lj2g0019425, Lj2g0020042, Lj2g0021258, Lj2g0022169, Lj2g0023185, Lj2g0024977, Lj3g0001038, Lj3g0001553, Lj3g0001949, Lj3g0003907, Lj3g0004908, Lj3g0005427, Lj3g0006158, Lj3g0006225, Lj3g0009017, Lj3g0009800, Lj3g0010441, Lj3g0010732, Lj3g0013646,
Lj3g0014119, Lj3g0014787, Lj3g0015059, Lj3g0015548, Lj3g0018364, Lj3g0018833, Lj3g0019003, Lj3g0021031, Lj3g0021707, Lj3g0021900, Lj3g0022046, Lj3g0022076, Lj3g0023293, Lj3g0023894, Lj3g0026937, Lj4g0000221, Lj4g0001979, Lj4g0002742, Lj4g0002770, Lj4g0005809, Lj4g0007457, Lj4g0008002, Lj4g0013015, Lj4g0014343, Lj4g0019567,
Lj4g0020953, Lj4g0021156, Lj4g0021995, Lj4g0022923, Lj5g0000607, Lj5g0001700, Lj5g0003385, Lj5g0003426, Lj5g0006318, Lj5g0009410, Lj5g0009773, Lj5g0010061, Lj5g0010178, Lj5g0010328, Lj5g0012094, Lj5g0012414, Lj5g0013153, Lj5g0014042, Lj5g0015570, Lj5g0019251, Lj5g0019576, Lj5g0019938, Lj5g0020678, Lj5g0021438, Lj5g0021439,
Lj5g0022041, Lj5g0023512, Lj5g0028050, Lj6g0006188, Lj6g0006738, Lj6g0011235, Lj6g0014345, Lj6g0015555, Lj6g0017966, Lj6g0026754, LjContig00141g0006713, LjContig00141g0010810, LjContig00222g0006901, LjContig00272g0006186, LjContig00272g0012806, LjContig00564g0020168

MapMan bin: RNA biosynthesis > transcriptional regulation > transcription factor (C2H2-ZF)
Identifier: 15.5.15
Parent bin: RNA biosynthesis > transcriptional regulation
